# Riboflavin metabolism - Acanthaster planci (crown-of-thorns starfish)
KEGG pathway aplc00740
Organism: Acanthaster planci (crown-of-thorns starfish) (Eukaryotes > Animals > other Deuterostomes > Echinoderms)
Genes are placed on KEGG's reference pathway by orthology. The organism may not use every step.
Class: Metabolism > Metabolism of cofactors and vitamins

[Reactions]
- Riboflavin => FMN. ATP + Riboflavin <=> ADP + FMN (R00549, EC 2.7.1.26). Catalysed by riboflavin kinase: rfk (110976427).
- FMN => FAD. ATP + FMN <=> Diphosphate + FAD (R00161, EC 2.7.7.2). Catalysed by FAD synthetase: 110975440.
- FMN => Riboflavin. FMN + H2O <=> Riboflavin + Orthophosphate (R00548, EC 3.1.3.2). Catalysed by tartrate-resistant acid phosphatase type 5: acp5 (110989638); low molecular weight phosphotyrosine protein phosphatase: 110977257, 110982997; lysosomal acid phosphatase: 110981099, 110988281.
- FAD => FMN. FAD + H2O <=> AMP + FMN (R00160, EC 3.6.1.9). Catalysed by ectonucleotide pyrophosphatase/phosphodiesterase family member 1/3: LOC110979289 (110979289), LOC110985706 (110985706), LOC110985707 (110985707).
